Do002551.1 targets
Dichanthelium oligosanthes, PlantRegMap

Method: promoter scan with the factor's binding motif, no further support

Genes with the motif in their promoter (226):
Do006151.1, Do008777.1, Do025980.1, Do001377.1, Do021415.1, Do021271.1, Do015607.1, Do023982.1, Do017518.1, Do024379.1, Do002255.1, Do020354.1, Do001839.1, Do020050.1, Do027411.1, Do006632.1, Do011931.1, Do023104.1, Do021030.1, Do019818.1, Do020752.1, Do026043.1, Do002350.1, Do018048.1, Do000398.1,
Do020382.1, Do024847.1, Do001215.1, Do001145.1, Do023720.1, Do015124.1, Do007239.1, Do004359.1, Do023415.1, Do025257.1, Do021616.1, Do013339.1, Do027760.1, Do001149.1, Do016472.1, Do029686.1, Do017626.1, Do009914.1, Do010529.1, Do003421.1, Do003440.1, Do003625.1, Do018922.1, Do015276.1, Do019256.1,
Do023363.1, Do021070.1, Do020308.1, Do012922.1, Do007356.1, Do012459.1, Do000190.1, Do010984.1, Do028718.1, Do011504.1, Do012162.1, Do015895.1, Do029355.1, Do003382.1, Do015037.1, Do027808.1, Do010065.1, Do007814.1, Do006491.1, Do017617.1, Do012023.1, Do019526.1, Do015688.1, Do010291.1, Do008731.1,
Do010591.1, Do006919.1, Do012994.1, Do022495.1, Do000590.1, Do027851.1, Do012380.1, Do021421.1, Do020888.1, Do015814.1, Do008231.1, Do018113.1, Do021028.1, Do013898.1, Do028650.1, Do015028.1, Do000606.1, Do016550.1, Do000323.1, Do008017.1, Do011562.1, Do020734.1, Do015686.1, Do025010.1, Do015400.1,
Do021530.1, Do027956.1, Do012518.1, Do004207.1, Do007238.1, Do002917.1, Do003111.1, Do002401.1, Do029885.1, Do024949.1, Do002017.1, Do006452.1, Do009957.1, Do002187.1, Do012308.1, Do002558.1, Do000656.1, Do010421.1, Do021157.1, Do021754.1, Do004544.1, Do024481.1, Do012980.1, Do029267.1, Do029353.1,
Do000557.1, Do012006.1, Do016665.1, Do005068.1, Do007810.1, Do013062.1, Do012313.1, Do018051.1, Do029248.1, Do000253.1, Do022155.1, Do012914.1, Do009390.1, Do005226.1, Do016557.1, Do011871.1, Do013739.1, Do017089.1, Do006922.1, Do026501.1, Do028095.1, Do016057.1, Do001419.1, Do014350.1, Do015215.1,
Do017578.1, Do002250.1, Do001565.1, Do021140.1, Do016790.1, Do018321.1, Do028704.1, Do007875.1, Do010427.1, Do016042.1, Do006887.1, Do018234.1, Do028699.1, Do020502.1, Do023373.1, Do027659.1, Do003281.1, Do020950.1, Do005844.1, Do004874.1, Do015143.1, Do026313.1, Do015097.1, Do009223.1, Do001683.1,
Do010832.1, Do021008.1, Do002835.1, Do020906.1, Do028812.1, Do013112.1, Do015478.1, Do008531.1, Do000935.1, Do016510.1, Do025175.1, Do019663.1, Do027425.1, Do003069.1, Do024775.1, Do015396.1, Do001212.1, Do002922.1, Do004788.1, Do013359.1, Do013205.1, Do013061.1, Do010553.1, Do020584.1, Do005378.1,
Do002958.1, Do004839.1, Do024040.1, Do020173.1, Do018014.1, Do026070.1, Do020280.1, Do029993.1, Do006706.1, Do027781.1, Do020417.1, Do014261.1, Do026641.1, Do020683.1, Do020264.1, Do015825.1, Do000273.1, Do014649.1, Do024206.1, Do007445.1, Do023484.1, Do022156.1, Do016999.1, Do007546.1, Do026394.1,
Do005180.1
